# Vesicle trafficking > post-Golgi trafficking > target membrane fusion > membrane fusion complexes > R-type SNARE longin components > YKT6-group component

Organism: Miscanthus sinensis
Source: MapMan bin assignment (PLAZA 5.0)

Genes assigned to this bin (4):
- Misin06G390100
- Misin05G325200
- Misin05G381500
- Misin06G324600

Identifier: 22.3.5.1.5.2
Parent bin: Vesicle trafficking > post-Golgi trafficking > target membrane fusion > membrane fusion complexes > R-type SNARE longin components
